Organism: Quercus lobata
Source: MapMan bin assignment (PLAZA 5.0)

Genes assigned to this bin (2):
- LOC115993846 (aspartate carbamoyltransferase 2, chloroplastic-like)
- LOC115958237 (aspartate carbamoyltransferase 2, chloroplastic-like)

MapMan bin: Nucleotide metabolism > pyrimidines > de novo biosynthesis > aspartate transcarbamoylase
Identifier: 6.2.1.2
Parent bin: Nucleotide metabolism > pyrimidines > de novo biosynthesis
